Organism: Sodaliphilus pleomorphus. Proteins placed by automatic annotation (unreviewed entries).

Sub-pathway: 5-phospho-alpha-D-ribose 1-diphosphate from D-ribose 5-phosphate (route I)
Step 1 of 1: ribose-phosphate diphosphokinase (EC 2.7.6.1). Genes: prs (FYJ29_08965, A0A6L5XEI1)
  D-ribose 5-phosphate + ATP = 5-phospho-alpha-D-ribose 1-diphosphate + AMP + H(+) [RHEA:15609]

Pathway: 5-phospho-alpha-D-ribose 1-diphosphate biosynthesis (metabolic intermediate biosynthesis) in Sodaliphilus pleomorphus.
